Dimethylallyl diphosphate biosynthesis in Pseudogulbenkiania subflava DSM 22618

Class: Isoprenoid biosynthesis. Proteins placed by automatic annotation (unreviewed entries).

Sub-pathway: dimethylallyl diphosphate from (2E)-4-hydroxy-3-methylbutenyl diphosphate
Step 1 of 1: 4-hydroxy-3-methylbut-2-enyl diphosphate reductase (EC 1.17.7.4). Genes: ispH (SAMN02745746_00533, A0A1Y6B8M5)
  dimethylallyl diphosphate + 2 oxidized [2Fe-2S]-[ferredoxin] + H2O = (2E)-4-hydroxy-3-methylbut-2-enyl diphosphate + 2 reduced [2Fe-2S]-[ferredoxin] + 2 H(+) [RHEA:24825]
  isopentenyl diphosphate + 2 oxidized [2Fe-2S]-[ferredoxin] + H2O = (2E)-4-hydroxy-3-methylbut-2-enyl diphosphate + 2 reduced [2Fe-2S]-[ferredoxin] + 2 H(+) [RHEA:24488]
